Nitrogen metabolism - Vibrio vulnificus 93U204
KEGG pathway vvl00910
Organism: Vibrio vulnificus 93U204 (Prokaryotes > Bacteria > other Gammaproteobacteria > Vibrio)
The steps and any description are KEGG's general ones. This genome's genes are matched to them by orthology.
Class: Metabolism > Energy metabolism

The biological process of the nitrogen cycle is a complex interplay among many microorganisms catalyzing different reactions, where nitrogen is found in various oxidation states ranging from +5 in nitrate to -3 in ammonia. The core nitrogen cycle involves four reduction pathways and two oxidation pathways. Nitrogen fixation is the process of reducing atmospheric molecular nitrogen to ammonia, a biologically useful reduced form incorporated into amino acids and other vital compounds. The ability of fixing atmospheric nitrogen by the nitrogenase enzyme complex is present in restricted prokaryotes (diazotrophs). The other reduction pathways are assimilatory nitrate reduction and dissimilatory nitrate reduction both for conversion to ammonia, and denitrification. Denitrification is a respiration in which nitrate or nitrite is reduced as a terminal electron acceptor under low oxygen or anoxic conditions, producing gaseous nitrogen compounds (N2, NO and N2O) to the atmosphere. The two oxidation pathways are nitrification and anaerobic ammonium oxidation (anammox). Nitrification is the oxidation of ammonia (NH3) with oxygen into nitrite followed by the oxidation of nitrite into nitrate. The first step is performed by ammonia-oxidizing microorganisms (e.g., Nitrosomonas and Nitrosococcus) and the second step by nitrite-oxidizing microorganisms (e.g., Nitrobacter). Anammox is a biochemical process of oxidizing ammonium (NH4+) into dinitrogen gas (N2) using nitrite as an electron acceptor. It occurs in the anammoxosome, a membrane bound compartment inside the cytoplasm, of anammox bacteria (e.g., Planctomycetes).

[Dissimilatory nitrate reduction, nitrate => ammonia (module M00530, complete in this genome)]
1. Nitrate => Nitrite. Nitrite + Acceptor + H2O <=> Nitrate + Reduced acceptor (R00798, EC 1.7.99.-). Catalysed by assimilatory nitrate reductase catalytic subunit: VV93_v1c38950; nitrate reductase (cytochrome): napA (VV93_v1c41190); nitrate reductase (cytochrome), electron transfer subunit: napB (VV93_v1c41200). Alternatively: 2 Ferrocytochrome + Nitrate <=> 2 Ferricytochrome + Nitrite + H2O (R03071, EC 1.9.6.1). Catalysed by nitrate reductase (cytochrome): napA.
2. Nitrite => Ammonia. Ammonia + 3 NAD+ + 2 H2O <=> Nitrite + 3 NADH + 3 H+ (R00787, EC 1.7.1.15). Catalysed by nitrite reductase (NADH) large subunit: nirB (VV93_v1c38690), nirB (VV93_v1c38870); nitrite reductase (NADH) small subunit: nirD (VV93_v1c38680), VV93_v1c38860. Alternatively: Ammonia + 2 H2O + 6 Ferricytochrome c <=> Nitrite + 6 Ferrocytochrome c + 6 H+ (R05712, EC 1.7.2.2). Catalysed by nitrite reductase (cytochrome c-552): nrfA (VV93_v1c11690).

[Further reactions]
Ammonia => L-Glutamine. ATP + L-Glutamate + Ammonia <=> ADP + Orthophosphate + L-Glutamine (R00253, EC 6.3.1.2). Catalysed by glutamine synthetase: glnA (VV93_v1c01840).
L-Glutamate <=> Ammonia. L-Glutamate + NAD+ + H2O <=> 2-Oxoglutarate + Ammonia + NADH + H+ (R00243, EC 1.4.1.2). Catalysed by glutamate dehydrogenase: VV93_v1c15260.
L-Glutamate <=> Ammonia. L-Glutamate + NADP+ + H2O <=> 2-Oxoglutarate + Ammonia + NADPH + H+ (R00248, EC 1.4.1.13). Catalysed by glutamate synthase (NADPH) large chain: gltB (VV93_v1c05780), VV93_v1c05800; glutamate synthase (NADPH) small chain: gltD (VV93_v1c05770), gltD (VV93_v1c05790).
L-Glutamine => L-Glutamate. 2 L-Glutamate + NADP+ <=> L-Glutamine + 2-Oxoglutarate + NADPH + H+ (R00114, EC 1.4.1.13). Catalysed by glutamate synthase (NADPH) large chain: gltB, VV93_v1c05800; glutamate synthase (NADPH) small chain: gltD.
CO2 => HCO3-. HCO3- + H+ <=> CO2 + H2O (R10092, EC 4.2.1.1). Catalysed by carbonic anhydrase: VV93_v1c24800; carbonic anhydrase: VV93_v1c33210.
Hydroxylamine => Ammonia. Ammonia + NAD+ + H2O <=> Hydroxylamine + NADH + H+ (R00143, EC 1.7.99.1). Catalysed by hydroxylamine reductase: VV93_v1c13190.

[Other genes on the map]
VV93_v1c38900: nitrate ABC transporter substrate-binding protein [K15576]
nrtB (VV93_v1c38890): nitrate transporter system, permease [K15577]
nrtC (VV93_v1c38880): nitrate transporter system, ATPase component [K15578; EC 7.3.2.4]

[Compounds on the reference map, across all species]
Oxygen; CO2; Ammonia; L-Glutamate; Formate; L-Glutamine; Nitrite; Carbamoyl phosphate; Hydroxylamine; Nitrate; HCO3-; Formamide; Nitric oxide; Nitrogen; Nitrile; Nitrous oxide; Cyanate; Carbamate; Hydrazine; Nitroalkane

[Modules complete in this genome]
Dissimilatory nitrate reduction, nitrate => ammonia (M00530)

[Related pathways]
Arginine biosynthesis; Alanine, aspartate and glutamate metabolism; Cyanoamino acid metabolism; Glyoxylate and dicarboxylate metabolism; Methane metabolism; Other carbon fixation pathways
